Adenosylcobalamin biosynthesis in Symbiobacterium thermophilum IAM 14863

Class: Cofactor biosynthesis. Proteins placed by automatic annotation (unreviewed entries).

Sub-pathway: adenosylcobalamin from cob(II)yrinate a,c-diamide
Step 2 of 7: corrinoid adenosyltransferase (EC 2.5.1.17). Genes: STH612 (Q67RU6)
  2 cob(II)alamin + reduced [electron-transfer flavoprotein] + 2 ATP = 2 adenosylcob(III)alamin + 2 triphosphate + oxidized [electron-transfer flavoprotein] + 3 H(+) [RHEA:28671]
  2 cob(II)yrinate a,c diamide + reduced [electron-transfer flavoprotein] + 2 ATP = 2 adenosylcob(III)yrinate a,c-diamide + 2 triphosphate + oxidized [electron-transfer flavoprotein] + 3 H(+) [RHEA:11528]
Step 5 of 7: adenosylcobinamide-phosphate guanylyltransferase (EC 2.7.7.62); adenosylcobinamide kinase (EC 2.7.1.156). Genes: STH1928 (Q67N30)
  adenosylcob(III)inamide phosphate + GTP + H(+) = adenosylcob(III)inamide-GDP + diphosphate [RHEA:22712]
  adenosylcob(III)inamide + GTP = adenosylcob(III)inamide phosphate + GDP + H(+) [RHEA:15765]
  adenosylcob(III)inamide + ATP = adenosylcob(III)inamide phosphate + ADP + H(+) [RHEA:15769]
Step 7 of 7: adenosylcobinamide-GDP ribazoletransferase (EC 2.7.8.26). Genes: cobS (STH1926, Q67N32)
  alpha-ribazole + adenosylcob(III)inamide-GDP = adenosylcob(III)alamin + GMP + H(+) [RHEA:16049]
  alpha-ribazole 5'-phosphate + adenosylcob(III)inamide-GDP = adenosylcob(III)alamin 5'-phosphate + GMP + H(+) [RHEA:23560]

Not placed at a step:
Member: threonine-phosphate decarboxylase (EC 4.1.1.81). Genes: STH1925 (Q67N33)
  O-phospho-L-threonine + H(+) = (R)-1-aminopropan-2-yl phosphate + CO2 [RHEA:11492]
Other members. Genes: cobQ (STH1932, Q67N26), cobD (STH1927, Q67N31)
